Organism: Callithrix jacchus

Receptors in cell-cell communication lists:
1. EFNA4: listed by ConnectomeDB2025; inferred from the human pair; PMID 22568954
2. EFNB2: listed by ConnectomeDB2025; inferred from the human pair; PMID 15777695, 22568954
3. EFNB3: listed by ConnectomeDB2025; inferred from the human pair; PMID 22568954

Ligand: EPHB1